Cytoskeleton organisation > nuclear dynamics > nuclear movement > myosin-SUN-WIP adaptor (WIT)
Carica papaya, MapMan bin assignment (PLAZA 5.0)

Identifier: 20.4.2.2
Parent bin: Cytoskeleton organisation > nuclear dynamics > nuclear movement

Genes assigned to this bin (4):
Cpa.g.sc570.3, Cpa.g.sc1414.3, Cpa.g.sc1414.2, Cpa.g.c34209.1
